Pathway: Acarbose and validamycin biosynthesis - Mycolicibacterium tokaiense
KEGG pathway mty00525
Organism: Mycolicibacterium tokaiense (Prokaryotes > Bacteria > Actinomycetota > Mycolicibacterium)
The steps and any description are KEGG's general ones. This genome's genes are matched to them by orthology.
Class: Metabolism > Biosynthesis of other secondary metabolites

[Reactions]
- D-Glucose 1-phosphate => dTDP-glucose. dTTP + D-Glucose 1-phosphate <=> Diphosphate + dTDP-glucose (R02328, EC 2.7.7.24). Catalysed by glucose-1-phosphate thymidylyltransferase: MTOK_08860, MTOK_50060.
- dTDP-glucose => dTDP-4-oxo-6-deoxy-D-glucose. dTDP-glucose <=> dTDP-4-oxo-6-deoxy-D-glucose + H2O (R06513, EC 4.2.1.46). Catalysed by dTDP-glucose 4,6-dehydratase: rmlB (MTOK_32670), MTOK_50070.
